Path2Models BMID000000141095: Carbon fixation pathways in prokaryotes
Organism: Trypanosoma cruzi (strain CL Brener)
19 reactions and 52 genes.
The model assigns no subsystems; reactions are grouped by the KEGG pathway of their KEGG reaction, so a group may be only a fragment of its pathway. Arrows are two-way because the pipeline did not curate directions.

- ADP + phosphate + succinyl-CoA(5-) ⇌ CoA + succinate(2-) + ATP in the intracellular. Succinate:CoA ligase (ADP-forming) (EC 6.2.1.4, 6.2.1.5), encoded by 507681_20 or 507767_10 or 508479_340.
- H(+) + succinate(2-) + FAD ⇌ H(+) + FADH2 + fumarate(2-) in the intracellular. Succinate:(acceptor) oxidoreductase (EC 1.3.5.1, 1.3.99.1), encoded by 506399_89 or 511909_40.
- H2O + fumarate(2-) ⇌ (S)-malate in the intracellular. (S)-malate hydro-lyase (fumarate-forming) (EC 4.2.1.2), encoded by 507257_60 or 507669_10 or 509879_40 or 510329_270.
- H(+) + NADH(2-) + oxaloacetate ⇌ NAD(+) + (S)-malate in the intracellular. (S)-malate:NAD+ oxidoreductase (EC 1.1.1.299, 1.1.1.37, 1.1.1.38), encoded by 506195_110 or 506503_69 or 506937_10 or 507883_100 or 507883_109 or 510437_40 or 511293_69.
- H(+) + NADH(2-) + acetoacetyl-CoA(4-) ⇌ (S)-3-hydroxybutanoyl-CoA(4-) + NAD(+) in the intracellular. (S)-3-Hydroxybutanoyl-CoA:NAD+ oxidoreductase (EC 1.1.1.157, 1.1.1.211, 1.1.1.35), encoded by 509717_90 or 510105_240.
- H2O + crotonoyl-CoA(4-) ⇌ (S)-3-hydroxybutanoyl-CoA(4-) in the intracellular. (S)-3-Hydroxybutanoyl-CoA hydro-lyase (EC 4.2.1.-, 4.2.1.116, 4.2.1.17, 4.2.1.55), encoded by 508153_130.
- H2O + cis-aconitate(3-) ⇌ isocitrate(3-) in the intracellular. isocitrate hydro-lyase (cis-aconitate-forming) (EC 4.2.1.3), encoded by 511277_290.
- CO(2) + 2-oxoglutarate + NADPH ⇌ NADP(+) + isocitrate(3-) in the intracellular. Isocitrate:NADP+ oxidoreductase (decarboxylating) (EC 1.1.1.42), encoded by 506925_319 or 511575_60.
- H2O + cis-aconitate(3-) ⇌ citrate in the intracellular. citrate hydro-lyase (cis-aconitate-forming) (EC 4.2.1.3, 4.2.1.4), encoded by 511277_290.
- CoA + citrate + ATP ⇌ acetyl-CoA(4-) + oxaloacetate + ADP + phosphate in the intracellular. acetyl-CoA:oxaloacetate C-acetyltransferase [(pro-S)-carboxymethyl-forming, ADP-phosphorylating] (EC 2.3.3.8, 4.1.3.6), encoded by 509801_30 or 511277_110.
- diphosphate(3-) + AMP + acetyl-CoA(4-) ⇌ CoA + acetate + ATP in the intracellular. Acetate:CoA ligase (AMP-forming) (EC 6.2.1.1), encoded by 504427_110 or 509331_30.
- CoA + acetoacetyl-CoA(4-) ⇌ 2 acetyl-CoA(4-) in the intracellular. Acetyl-CoA:acetyl-CoA C-acetyltransferase (EC 2.3.1.16, 2.3.1.9), encoded by 511003_60.
- H(+) + malonyl-CoA(5-) + ADP + phosphate ⇌ acetyl-CoA(4-) + ATP + bicarbonate in the intracellular. Acetyl-CoA:carbon-dioxide ligase (ADP-forming) (EC 6.4.1.2), encoded by 508369_50.
- H(+) + CO(2) + reduced ferredoxin + acetyl-CoA(4-) ⇌ CoA + oxidized ferredoxin + pyruvate in the intracellular. pyruvate:ferredoxin 2-oxidoreductase (CoA-acetylating) (EC 1.2.7.-, 1.2.7.1), encoded by 506701_10 or 507089_270 or 507757_70 or 507831_70 or 508933_20 or 509379_10 or 509717_20 or 510091_80 or 510105_170 or 510421_320 or 511025_110 or 511261_160 or 511367_70.
- 2 H(+) + CO(2) + 2 reduced ferredoxin + succinyl-CoA(5-) ⇌ CoA + 2 oxidized ferredoxin + 2-oxoglutarate in the intracellular. 2-oxoglutarate:ferredoxin oxidoreductase (decarboxylating) (EC 1.2.7.3), encoded by 503935_20 or 506025_60 or 506337_70 or 506701_10 or 507089_270 or 507757_70 or 508933_20 or 509379_10 or 510717_30 or 510797_10 or 511025_110.
- pyruvate + ATP + phosphate ⇌ H(+) + diphosphate(3-) + AMP + phosphoenolpyruvate in the intracellular. ATP:pyruvate,phosphate phosphotransferase (EC 2.7.9.1), encoded by 506297_190 or 510101_140.
- H(+) + oxaloacetate + phosphate ⇌ CO(2) + H2O + phosphoenolpyruvate in the intracellular. phosphate:oxaloacetate carboxy-lyase (adding phosphate;phosphoenolpyruvate-forming) (EC 4.1.1.31), encoded by 507547_90 or 508441_20.
- H2O + pyruvate + ATP ⇌ 2 H(+) + AMP + phosphoenolpyruvate + phosphate in the intracellular. ATP:pyruvate,water phosphotransferase (EC 2.7.9.2), encoded by 507993_390 or 511281_60.
- H2O + acryloyl-CoA(4-) ⇌ 3-hydroxypropanoyl-CoA(4-) in the intracellular. 3-Hydroxypropionyl-CoA hydro-lyase (EC 4.2.1.116, 4.2.1.17), encoded by 508153_130.